A KEGG organism pathway
Organism: Novosphingobium capsulatum (Prokaryotes > Bacteria > Alphaproteobacteria > Novosphingobium)
Projected from a reference pathway through KEGG orthologs, so not all of it need apply to this organism.
Only part of this genome's gene assignments is listed here.

## Reaction sequence 1 (genes listed for only part of it)
1. Glycine + NAD+ => ADP-5-ethyl-4-methylthiazole-2-carboxylate. Reaction R12026.
2. ADP-5-ethyl-4-methylthiazole-2-carboxylate => 2-(2-Carboxy-4-methylthiazol-5-yl)ethyl phosphate. Reaction R10711.
3. New starting compound: Aminoimidazole ribotide => 4-Amino-2-methyl-5-(phosphooxymethyl)pyrimidine. Aminoimidazole ribotide + S-Adenosyl-L-methionine <=> 4-Amino-2-methyl-5-(phosphooxymethyl)pyrimidine + 5'-Deoxyadenosine + L-Methionine + Formate + CO (R03472, EC 4.1.99.17). Catalysed by phosphomethylpyrimidine synthase: thiC (U0041_12460).
4. 4-Amino-2-methyl-5-(phosphooxymethyl)pyrimidine => 4-Amino-5-hydroxymethyl-2-methylpyrimidine diphosphate. ATP + 4-Amino-2-methyl-5-(phosphooxymethyl)pyrimidine <=> ADP + 4-Amino-5-hydroxymethyl-2-methylpyrimidine diphosphate (R04509, EC 2.7.4.7). Catalysed by hydroxymethylpyrimidine/phosphomethylpyrimidine kinase: thiD (U0041_00755).
5. 4-Amino-5-hydroxymethyl-2-methylpyrimidine diphosphate + 2-(2-Carboxy-4-methylthiazol-5-yl)ethyl phosphate => Thiamin monophosphate. Reaction R10712.
6. Thiamin monophosphate => Thiamin diphosphate. ATP + Thiamin monophosphate <=> ADP + Thiamin diphosphate (R00617, EC 2.7.4.16). Catalysed by thiamine-monophosphate kinase: thiL (U0041_06455).

## Further reactions
- 1-Deoxy-D-xylulose 5-phosphate + Iminoglycine + Thiocarboxy-[sulfur-carrier protein] => 2-[(2R,5Z)-2-Carboxy-4-methylthiazol-5(2H)-ylidene]ethyl phosphate. 1-Deoxy-D-xylulose 5-phosphate + Iminoglycine + Thiocarboxy-[sulfur-carrier protein] <=> 2-[(2R,5Z)-2-Carboxy-4-methylthiazol-5(2H)-ylidene]ethyl phosphate + Sulfur-carrier protein + 2 H2O (R10247, EC 2.8.1.10). Catalysed by thiazole synthase: thiS (U0041_02645).
- 4-Amino-5-hydroxymethyl-2-methylpyrimidine => 4-Amino-2-methyl-5-(phosphooxymethyl)pyrimidine. ATP + 4-Amino-5-hydroxymethyl-2-methylpyrimidine <=> ADP + 4-Amino-2-methyl-5-(phosphooxymethyl)pyrimidine (R03471, EC 2.7.1.49). Catalysed by hydroxymethylpyrimidine/phosphomethylpyrimidine kinase: thiD.
- D-Glyceraldehyde 3-phosphate + Pyruvate => 1-Deoxy-D-xylulose 5-phosphate. Pyruvate + D-Glyceraldehyde 3-phosphate <=> 1-Deoxy-D-xylulose 5-phosphate + CO2 (R05636, EC 2.2.1.7). Catalysed by 1-deoxy-D-xylulose-5-phosphate synthase: dxs (U0041_01490).

This pathway is Thiamine metabolism - Novosphingobium capsulatum.
KEGG pathway ncp00730
Class: Metabolism > Metabolism of cofactors and vitamins
